Lipoprotein biosynthesis (signal peptide cleavage) in Pontixanthobacter luteolus

Class: Protein modification. Proteins placed by automatic annotation (unreviewed entries).

Other members. Genes: lspA (GRI43_11355, A0A6I4V7Y8)
